# Arginine biosynthesis - Metallosphaera tengchongensis
KEGG pathway mten00220
Organism: Metallosphaera tengchongensis (Prokaryotes > Archaea > Thermoproteota > Metallosphaera)
The steps and any description are KEGG's general ones. This genome's genes are matched to them by orthology.
Class: Metabolism > Amino acid metabolism

## Ornithine biosynthesis, mediated by LysW, glutamate => ornithine (module M00763, complete in this genome)
(1) L-Glutamate => LysW-L-glutamate. L-Glutamate + alpha-Aminoadipate carrier protein LysW + ATP <=> LysW-L-glutamate + ADP + Orthophosphate (R10929, EC 6.3.2.60). Catalysed by glutamate---[amino group carrier protein] ligase: lysX (GWK48_03775).
(2) LysW-L-glutamate => LysW-L-glutamyl 5-phosphate. LysW-L-glutamate + ATP <=> LysW-L-glutamyl 5-phosphate + ADP (R10930, EC 2.7.2.19). Catalysed by [amino group carrier protein]-L-2-aminoadipate/L-glutamate 6-kinase: GWK48_06265.
(3) LysW-L-glutamyl 5-phosphate => LysW-L-glutamate 5-semialdehyde. LysW-L-glutamyl 5-phosphate + NADPH + H+ <=> LysW-L-glutamate 5-semialdehyde + NADP+ + Orthophosphate (R10931, EC 1.2.1.106). Catalysed by [amino group carrier protein]-6-phospho-L-2-aminoadipate/5-phospho-L-glutamate reductase: GWK48_06270.
(4) LysW-L-glutamate 5-semialdehyde => LysW-L-ornithine. LysW-L-glutamate 5-semialdehyde + L-Glutamate <=> LysW-L-ornithine + 2-Oxoglutarate (R10932, EC 2.6.1.-). Catalysed by [amino-group carrier protein]-gamma-(L-lysyl/L-ornithyl)-L-glutamate aminotransferase: GWK48_06245.
(5) LysW-L-ornithine => L-Ornithine. LysW-L-ornithine + H2O <=> L-Ornithine + alpha-Aminoadipate carrier protein LysW (R10933, EC 3.5.1.132). Catalysed by [amino group carrier protein]-lysine/ornithine hydrolase: GWK48_06240.

## Arginine biosynthesis, ornithine => arginine (module M00844, complete in this genome)
(1) Carbamoyl phosphate + L-Ornithine => L-Citrulline. Carbamoyl phosphate + L-Ornithine <=> Orthophosphate + L-Citrulline (R01398, EC 2.1.3.3). Catalysed by ornithine carbamoyltransferase: argF (GWK48_02125).
(2) L-Citrulline + L-Aspartate => N-(L-Arginino)succinate. ATP + L-Citrulline + L-Aspartate <=> AMP + Diphosphate + N-(L-Arginino)succinate (R01954, EC 6.3.4.5). Catalysed by argininosuccinate synthase: GWK48_03755.
(3) N-(L-Arginino)succinate => L-Arginine + Fumarate. N-(L-Arginino)succinate <=> Fumarate + L-Arginine (R01086, EC 4.3.2.1). Catalysed by argininosuccinate lyase: argH (GWK48_03760).

## Ornithine-ammonia cycle (module M00978, partly present)
(1) Ammonia => L-Glutamine. ATP + L-Glutamate + Ammonia <=> ADP + Orthophosphate + L-Glutamine (R00253, EC 6.3.1.2). Catalysed by glutamine synthetase: glnA (GWK48_01775), GWK48_09380.
(2) L-Glutamine => Carbamoyl phosphate. 2 ATP + L-Glutamine + HCO3- + H2O <=> 2 ADP + Orthophosphate + L-Glutamate + Carbamoyl phosphate (R00575, EC 6.3.5.5). Catalysed by carbamoyl-phosphate synthase large subunit: carB (GWK48_03770); carbamoyl-phosphate synthase small subunit: carA (GWK48_03765).
(3) Carbamoyl phosphate => L-Citrulline. Reaction R01398 (argF), as in step 1 of module M00844.
(4) L-Citrulline => N-(L-Arginino)succinate. Reaction R01954 (GWK48_03755), as in step 2 of module M00844.
(5) N-(L-Arginino)succinate => L-Arginine. Reaction R01086 (argH), as in step 3 of module M00844.
(6) L-Arginine => CO2 + Ammonia. Reaction R13308. No gene is listed for this step.

## Further reactions
  L-Glutamate <=> Ammonia. L-Glutamate + NAD+ + H2O <=> 2-Oxoglutarate + Ammonia + NADH + H+ (R00243, EC 1.4.1.3). Catalysed by glutamate dehydrogenase (NAD(P)+): GWK48_04050.
  L-Glutamate <=> Ammonia. L-Glutamate + NADP+ + H2O <=> 2-Oxoglutarate + Ammonia + NADPH + H+ (R00248, EC 1.4.1.3). Catalysed by glutamate dehydrogenase (NAD(P)+): GWK48_04050.
  L-Arginine <=> L-Citrulline. L-Arginine + H2O <=> L-Citrulline + Ammonia (R00552, EC 3.5.3.6). Catalysed by arginine deiminase: GWK48_10130.
  L-Glutamine => Ammonia. L-Glutamine + H2O <=> L-Glutamate + Ammonia (R00256, EC 3.5.1.2, 6.3.5.5). Catalysed by carbamoyl-phosphate synthase large subunit: carB; carbamoyl-phosphate synthase small subunit: carA; phosphoribosylformylglycinamidine synthase subunit PurQ / glutaminase: purQ (GWK48_03715).
  Urea => Ammonia + HCO3-. Urea + 2 H2O <=> HCO3- + 2 Ammonia (R13420, EC 3.5.1.5). Catalysed by urease subunit alpha: ureC (GWK48_10065); urease subunit gamma/beta: GWK48_10060.
  2-Oxoglutarate => L-Glutamate. L-Aspartate + 2-Oxoglutarate <=> Oxaloacetate + L-Glutamate (R00355, EC 2.6.1.1). Catalysed by aspartate aminotransferase: GWK48_02030.

## Other genes on the map
  GWK48_06255: sulfonate ABC transporter [K05826]

## Modules complete in this genome
  Ornithine biosynthesis, mediated by LysW, glutamate => ornithine (M00763)
  Arginine biosynthesis, ornithine => arginine (M00844)
